Organism: Rhizorhabdus dicambivorans. Proteins placed by automatic annotation (unreviewed entries).

Member: phosphatidylglycerol--prolipoprotein diacylglyceryl transferase (EC 2.5.1.145). Genes: lgt (COO09_13825, A0A2A4FV87)
  L-cysteinyl-[prolipoprotein] + a 1,2-diacyl-sn-glycero-3-phospho-(1'-sn-glycerol) = an S-1,2-diacyl-sn-glyceryl-L-cysteinyl-[prolipoprotein] + sn-glycerol 1-phosphate + H(+) [RHEA:56712]

Pathway: lipoprotein biosynthesis (diacylglyceryl transfer) (protein modification) in Rhizorhabdus dicambivorans.
